MapMan bin: Protein biosynthesis > ribosome biogenesis > large ribosomal subunit (LSU) > LSU processome > 60S ribosomal subunit cytoplasmic maturation > ribosome assembly factor (eIF6)
Species: Brassica napus
Database: MapMan bin assignment (PLAZA 5.0)
Identifier: 17.1.2.2.3.8
Parent bin: Protein biosynthesis > ribosome biogenesis > large ribosomal subunit (LSU) > LSU processome > 60S ribosomal subunit cytoplasmic maturation

Genes assigned to this bin (6):
A03p06110, A04p04340, A09p48620, C03p07100, C04p36670, C08p30960
